UDP-alpha-D-glucuronate biosynthesis in Allofrancisella guangzhouensis

Class: Nucleotide-sugar biosynthesis. Proteins placed by automatic annotation (unreviewed entries).

Sub-pathway: UDP-alpha-D-glucuronate from UDP-alpha-D-glucose
Step 1 of 1: UDP-glucose 6-dehydrogenase (EC 1.1.1.22). Genes: SD28_06770 (A0A0A8E6W5)
  UDP-alpha-D-glucose + 2 NAD(+) + H2O = UDP-alpha-D-glucuronate + 2 NADH + 3 H(+) [RHEA:23596]
